# Breast cancer - Hipposideros armiger (great roundleaf bat)
KEGG pathway hai05224
Organism: Hipposideros armiger (great roundleaf bat) (Eukaryotes > Animals > Mammals > Chiroptera)
Projected from a reference pathway through KEGG orthologs, so not all of it need apply to this organism.
Class: Human Diseases > Cancer: specific types

## Interactions and regulation (reference wiring, genes placed by orthology)
Key: -> activation, -| inhibition, => induced expression, =| repressed expression, --- binding, -+- dissociation, ..> indirect effect, -/- lost interaction, ... state change.
Estradiol-17beta --- the complex of NCOA1/NCOA3 + FOS group (FOS, JUN, SP1, 109371257 [JUN]) + ESR1/ESR2
ESR1/ESR2 => CCND1; MYC
Estradiol-17beta --- ESR1/ESR2
Progesterone --- PGR
Estradiol-17beta --- the complex of NCOA1/NCOA3 + ESR1/ESR2
Progesterone --- the complex of PGR + NCOA1/NCOA3
FGF1 group (FGF1, FGF2, FGF5, FGF9, FGF18, FGF8, FGF17, FGF16, FGF3, FGF4, FGF22, FGF6, FGF10, FGF7, FGF20, FGF19, FGF21, FGF23) -> FGFR1
FGFR1 -> SHC1 group (SHC1, SHC2, SHC3, SHC4); PIK3CA group (PIK3CA, PIK3CD, PIK3CB, PIK3R3, PIK3R2, PIK3R1)
SHC1 group -> GRB2
GRB2 -> SOS2/SOS1
SOS2/SOS1 -> HRAS group (HRAS, KRAS, NRAS, 109385150 [HRAS])
HRAS group -> ARAF/BRAF/RAF1
ARAF/BRAF/RAF1 -> MAP2K1/MAP2K2 (phosphorylation)
MAP2K1/MAP2K2 -> MAPK3/MAPK1 (phosphorylation)
PIK3CA group -> Phosphatidylinositol-3,4,5-trisphosphate
Phosphatidylinositol-3,4,5-trisphosphate -> AKT2 group (AKT2, AKT1, AKT3, 109385878 [AKT])
AKT2 group -> MTOR (indirect effect)
MTOR -> RPS6KB1/RPS6KB2
ERBB2 -> SHC1 group; PIK3CA group
PTEN -| Phosphatidylinositol-3,4,5-trisphosphate (dephosphorylation)
PGR => WNT1/WNT4; TNFSF11
IGF1 -> IGF1R
IGF1R -> SHC1 group; PIK3CA group
EGF -> EGFR
EGFR -> SHC1 group; PIK3CA group
TP53 -/- CDKN1A; GADD45G/GADD45A/GADD45B; BAX; BAK1; DDB2; POLK
the complex of CDK4/CDK6 + CCND1 phosphorylates RB1
RB1 -+- E2F1/E2F2/E2F3
JAG1/JAG2 -> NOTCH1 group (NOTCH1, NOTCH2, NOTCH3, NOTCH4)
NOTCH1 group => ERBB2; HES1/HES5; HEY1/HEYL/HEY2; FLT4
HES1/HES5 => CCND1; CDKN1A; MYC; NFKB2; ERBB2
HEY1/HEYL/HEY2 => CCND1; CDKN1A; MYC; NFKB2; ERBB2
KIT -> SHC1 group; PIK3CA group
DLL4/DLL1/DLL3 -> NOTCH1 group
WNT2 group (WNT2, WNT2B, WNT3A, WNT3, WNT4, WNT5B, WNT5A, WNT6, WNT7B, WNT7A, WNT8B, WNT8A, WNT9B, WNT9A, WNT10A, WNT10B, WNT11, WNT16, WNT1) -> the complex of LRP6/LRP5 + FZD7 group (FZD7, FZD1, FZD2, FZD3, FZD4, FZD5, FZD6, FZD9, FZD10)
FZD7 group -> DVL3/DVL1/DVL2
DVL3/DVL1/DVL2 -| GSK3B
GSK3B -| CTNNB1 (phosphorylation)
GSK3B --- AXIN1/AXIN2
AXIN1/AXIN2 --- APC2/APC
CTNNB1 --- CSNK1A1
CTNNB1 -> TCF7 group (TCF7, TCF7L1, TCF7L2, LEF1)
TCF7 group => MYC; CCND1
FRAT1/FRAT2 --- DVL3/DVL1/DVL2

## Genes
WNT2 (109389334): protein Wnt-2 [K00182]
WNT2B (109391554): protein Wnt-2b isoform X1 [K00182]
WNT3A (109377253): protein Wnt-3a [K00312]
WNT3 (109380253): proto-oncogene Wnt-3 isoform X1 [K00312]
WNT4 (109396735): protein Wnt-4 [K00408]
WNT5B (109388973): protein Wnt-5b [K00444]
WNT5A (109389090): protein Wnt-5a isoform X1 [K00444]
WNT6 (109380535): protein Wnt-6 isoform X1 [K00445]
WNT7B (109387605): protein Wnt-7b isoform X1 [K00572]
WNT7A (109390460): protein Wnt-7a isoform X1 [K00572]
WNT8B (109379609): protein Wnt-8b [K00714]
WNT8A (109392505): protein Wnt-8a isoform X1 [K00714]
PIK3CA (109372681): phosphatidylinositol 4,5-bisphosphate 3-kinase catalytic subunit alpha isoform isoform X1 [K00922; EC 2.7.1.153]
PIK3CD (109381238): phosphatidylinositol 4,5-bisphosphate 3-kinase catalytic subunit delta isoform [K00922; EC 2.7.1.153]
PIK3CB (109394108): phosphatidylinositol 4,5-bisphosphate 3-kinase catalytic subunit beta isoform [K00922; EC 2.7.1.153]
WNT9B (109380276): protein Wnt-9b [K01064]
WNT9A (109392784): protein Wnt-9a isoform X1 [K01064]
PTEN (109387530): phosphatidylinositol 3,4,5-trisphosphate 3-phosphatase and dual-specificity protein phosphatase PTEN isoform X1 [K01110; EC 3.1.3.16, 3.1.3.48, 3.1.3.67]
WNT10A (109380555): protein Wnt-10a [K01357]
WNT10B (109393213): protein Wnt-10b [K01357]
WNT11 (109386296): protein Wnt-11 [K01384]
WNT16 (109371280): protein Wnt-16 [K01558]
APC2 (109390647): adenomatous polyposis coli protein 2 isoform X1 [K02085]
APC (109391522): adenomatous polyposis coli protein [K02085]
CDK4 (109390747): cyclin-dependent kinase 4 isoform X1 [K02089; EC 2.7.11.22]
CDK6 (109373596): cyclin-dependent kinase 6 isoform X1 [K02091; EC 2.7.11.22]
CTNNB1 (109377341): catenin beta-1 [K02105]
AXIN1 (109385980): axin-1 isoform X1 [K02157]
BAX (109391068): apoptosis regulator BAX [K02159]
FZD2 (109394953): frizzled-2 [K02235]
FZD3 (109379491): frizzled-3 isoform X1 [K02329]
DVL3 (109371312): segment polarity protein dishevelled homolog DVL-3 isoform X1 [K02353]
DVL1 (109391189): segment polarity protein dishevelled homolog DVL-1 isoform X1 [K02353]
DVL2 (109394615): segment polarity protein dishevelled homolog DVL-2 isoform X1 [K02353]
FZD4 (109383276): frizzled-4 [K02354]
FZD5 (109388314): frizzled-5 [K02375]
FZD6 (109376300): frizzled-6 [K02376]
FZD7 (109379180): frizzled-7 [K02432]
FZD1 (109395312): frizzled-1 [K02432]
NOTCH1 (109381350): neurogenic locus notch homolog protein 1 [K02599]
TCF7 (109382635): transcription factor 7 isoform X1 [K02620]
PIK3R3 (109373811): phosphatidylinositol 3-kinase regulatory subunit gamma isoform X1 [K02649]
PIK3R2 (109382484): phosphatidylinositol 3-kinase regulatory subunit beta [K02649]
PIK3R1 (109395865): phosphatidylinositol 3-kinase regulatory subunit alpha isoform X1 [K02649]
HRAS (109375639): GTPase HRas isoform X1 [K02833]
109385150: GTPase HRas-like [K02833]
FZD9 (109384984): frizzled-9 [K02842]
FZD10 (109396791): frizzled-10 [K02842]
LRP6 (109383144): low-density lipoprotein receptor-related protein 6 isoform X1 [K03068]
LRP5 (109389304): LOW QUALITY PROTEIN: low-density lipoprotein receptor-related protein 5-like [K03068]
FRAT1 (109379591): proto-oncogene FRAT1 [K03069]
GSK3B (109388396): glycogen synthase kinase-3 beta isoform X1 [K03083; EC 2.7.11.26]
FRAT2 (109379589): GSK-3-binding protein FRAT2 [K03096]
SOS2 (109375221): son of sevenless homolog 2 [K03099]
SOS1 (109385471): son of sevenless homolog 1 isoform X1 [K03099]
WNT1 (109393219): proto-oncogene Wnt-1 [K03209]
POLK (109381899): DNA polymerase kappa [K03511; EC 2.7.7.7]
EGF (109379436): pro-epidermal growth factor [K04357]
FGF5 (109373530): fibroblast growth factor 5 isoform X1 [K04358]
FGF9 (109377773): fibroblast growth factor 9 isoform X1 [K04358]
FGF18 (109379381): fibroblast growth factor 18 [K04358]
FGF8 (109379623): fibroblast growth factor 8 isoform X1 [K04358]
FGF17 (109382437): fibroblast growth factor 17 isoform X1 [K04358]
FGF16 (109385680): fibroblast growth factor 16 [K04358]
FGF3 (109389289): fibroblast growth factor 3 [K04358]
FGF4 (109389290): fibroblast growth factor 4 [K04358]
FGF22 (109390582): fibroblast growth factor 22 [K04358]
FGF6 (109392478): fibroblast growth factor 6 [K04358]
FGF10 (109392844): fibroblast growth factor 10 [K04358]
FGF7 (109394542): fibroblast growth factor 7 [K04358]
FGF20 (109394578): fibroblast growth factor 20 [K04358]
EGFR (109388365): epidermal growth factor receptor isoform X1 [K04361; EC 2.7.10.1]
FGFR1 (109373149): fibroblast growth factor receptor 1 isoform X1 [K04362; EC 2.7.10.1]
GRB2 (109383688): growth factor receptor-bound protein 2 isoform X1 [K04364]
BRAF (109395605): serine/threonine-protein kinase B-raf isoform X1 [K04365; EC 2.7.11.1]
RAF1 (109384548): RAF proto-oncogene serine/threonine-protein kinase isoform X1 [K04366; EC 2.7.11.1]
MAP2K1 (109385252): dual specificity mitogen-activated protein kinase kinase 1 isoform X1 [K04368; EC 2.7.12.2]
MAP2K2 (109388626): dual specificity mitogen-activated protein kinase kinase 2 [K04369; EC 2.7.12.2]
MAPK3 (109385803): mitogen-activated protein kinase 3 isoform X1 [K04371; EC 2.7.11.24]
MAPK1 (109394900): mitogen-activated protein kinase 1 [K04371; EC 2.7.11.24]
MYC (109383211): myc proto-oncogene protein [K04377]
FOS (109381526): proto-oncogene c-Fos [K04379]
AXIN2 (109380327): axin-2 isoform X1 [K04385]
GADD45G (109374090): growth arrest and DNA damage-inducible protein GADD45 gamma [K04402]
GADD45A (109384926): growth arrest and DNA damage-inducible protein GADD45 alpha [K04402]
GADD45B (109390584): growth arrest and DNA damage-inducible protein GADD45 beta [K04402]
JUN (109371251): transcription factor AP-1 [K04448]
109371257: transcription factor AP-1 [K04448]
TP53 (109394672): cellular tumor antigen p53 isoform X1 [K04451]
AKT2 (109374859): RAC-beta serine/threonine-protein kinase [K04456; EC 2.7.11.1]
AKT1 (109381083): RAC-alpha serine/threonine-protein kinase [K04456; EC 2.7.11.1]
AKT3 (109385353): RAC-gamma serine/threonine-protein kinase isoform X1 [K04456; EC 2.7.11.1]
109385878: RAC-beta serine/threonine-protein kinase-like isoform X1 [K04456; EC 2.7.11.1]
NFKB2 (109379582): nuclear factor NF-kappa-B p100 subunit isoform X1 [K04469]
TCF7L1 (109371340): transcription factor 7-like 1 isoform X1 [K04490]
TCF7L2 (109384898): transcription factor 7-like 2 isoform X1 [K04491]
LEF1 (109379461): lymphoid enhancer-binding factor 1 isoform X1 [K04492]
CCND1 (109389297): G1/S-specific cyclin-D1 isoform X1 [K04503]
SP1 (109391846): transcription factor Sp1 [K04684]
RPS6KB1 (109379764): ribosomal protein S6 kinase beta-1 isoform X1 [K04688; EC 2.7.11.1]
RPS6KB2 (109384219): ribosomal protein S6 kinase beta-2 isoform X1 [K04688; EC 2.7.11.1]
ERBB2 (109380800): receptor tyrosine-protein kinase erbB-2 isoform X1 [K05083; EC 2.7.10.1]
IGF1R (109380372): insulin-like growth factor 1 receptor [K05087; EC 2.7.10.1]
KIT (109381816): mast/stem cell growth factor receptor Kit isoform X1 [K05091; EC 2.7.10.1]
FLT4 (109392740): vascular endothelial growth factor receptor 3 isoform X1 [K05097; EC 2.7.10.1]
IGF1 (109387785): insulin-like growth factor I isoform X1 [K05459]
TNFSF11 (109386844): tumor necrosis factor ligand superfamily member 11 [K05473]
DLL4 (109383961): delta-like protein 4 [K06051]
DLL1 (109391679): delta-like protein 1 [K06051]
DLL3 (109395346): delta-like protein 3 [K06051]
JAG1 (109378995): protein jagged-1 [K06052]
HES1 (109387269): transcription factor HES-1 [K06054]
HES5 (109391133): transcription factor HES-5 [K06055]
SHC1 (109393422): SHC-transforming protein 1 isoform X1 [K06279]
RB1 (109387138): retinoblastoma-associated protein [K06618]
E2F3 (109381623): transcription factor E2F3 isoform X1 [K06620]
CDKN1A (109395991): cyclin-dependent kinase inhibitor 1 [K06625]
MTOR (109381262): serine/threonine-protein kinase mTOR [K07203; EC 2.7.11.1]
KRAS (109389264): GTPase KRas isoform X1 [K07827]
NRAS (109377015): GTPase NRas [K07828]
ESR1 (109380859): estrogen receptor isoform X1 [K08550]
ESR2 (109376252): estrogen receptor beta isoform X1 [K08551]
PGR (109376738): progesterone receptor isoform X1 [K08556]
BRCA2 (109388018): breast cancer type 2 susceptibility protein isoform X1 [K08775]
ARAF (109376563): serine/threonine-protein kinase A-Raf [K08845; EC 2.7.11.1]
CSNK1A1 (109371742): casein kinase I isoform X1 [K08957; EC 2.7.11.1]
HEY1 (109387825): hairy/enhancer-of-split related with YRPW motif protein 1 [K09091]
HEYL (109392419): hairy/enhancer-of-split related with YRPW motif-like protein isoform X1 [K09091]
HEY2 (109393168): hairy/enhancer-of-split related with YRPW motif protein 2 isoform X1 [K09091]
NCOA1 (109385708): nuclear receptor coactivator 1 isoform X1 [K09101; EC 2.3.1.48]
E2F2 (109386699): transcription factor E2F2 isoform X1 [K09389]
DDB2 (109390202): DNA damage-binding protein 2 [K10140]
BRCA1 (109395752): breast cancer type 1 susceptibility protein [K10605; EC 2.3.2.27]
NCOA3 (109379939): nuclear receptor coactivator 3 [K11256; EC 2.3.1.48]
BAK1 (109392454): bcl-2 homologous antagonist/killer isoform X1 [K14021]
SHC2 (109390676): SHC-transforming protein 2 isoform X1 [K17447]
SHC3 (109376923): SHC-transforming protein 3 [K17448]
SHC4 (109394486): SHC-transforming protein 4 isoform X1 [K17449]
E2F1 (109377242): transcription factor E2F1 [K17454]
FGF1 (109393705): fibroblast growth factor 1 isoform X1 [K18496]
FGF2 (109374154): fibroblast growth factor 2 [K18497]
NOTCH2 (109389880): neurogenic locus notch homolog protein 2 [K20994]
NOTCH3 (109376063): neurogenic locus notch homolog protein 3 [K20995]
NOTCH4 (109373115): neurogenic locus notch homolog protein 4 [K20996]
JAG2 (109381012): jagged-2 [K21635]
FGF23 (109392469): fibroblast growth factor 23 [K22428]
FGF21 (109391024): fibroblast growth factor 21 [K22429]
FGF19 (109389288): fibroblast growth factor 19 [K22603]
